Pathway: Peptidoglycan biosynthesis - Desulfosarcina alkanivorans
KEGG pathway dalk00550
Organism: Desulfosarcina alkanivorans (Prokaryotes > Bacteria > Thermodesulfobacteriota > Desulfosarcina)
Genes are placed on KEGG's reference pathway by orthology. The organism may not use every step.
Only part of this genome's gene assignments is listed here.
Class: Metabolism > Glycan biosynthesis and metabolism

[Reactions]
  UDP-N-acetyl-alpha-D-glucosamine => UDP-N-acetyl-3-(1-carboxyvinyl)-D-glucosamine. Phosphoenolpyruvate + UDP-N-acetyl-alpha-D-glucosamine <=> UDP-N-acetyl-3-(1-carboxyvinyl)-D-glucosamine + Orthophosphate (R00660, EC 2.5.1.7). Catalysed by UDP-N-acetylglucosamine 1-carboxyvinyltransferase: murA (DSCA_58970).
  UDP-N-acetyl-3-(1-carboxyvinyl)-D-glucosamine => UDP-N-acetylmuramate. UDP-N-acetylmuramate + NAD+ <=> UDP-N-acetyl-3-(1-carboxyvinyl)-D-glucosamine + NADH + H+ (R03191, EC 1.3.1.98). Catalysed by UDP-N-acetylmuramate dehydrogenase: murB (DSCA_49330).
  UDP-N-acetylmuramate => UDP-N-acetylmuramoyl-L-alanine. ATP + UDP-N-acetylmuramate + L-Alanine <=> ADP + Orthophosphate + UDP-N-acetylmuramoyl-L-alanine (R03193, EC 6.3.2.8). Catalysed by UDP-N-acetylmuramate--alanine ligase: murC (DSCA_58250).
  UDP-N-acetylmuramoyl-L-alanine => UDP-N-acetylmuramoyl-L-alanyl-D-glutamate. ATP + UDP-N-acetylmuramoyl-L-alanine + D-Glutamate <=> ADP + Orthophosphate + UDP-N-acetylmuramoyl-L-alanyl-D-glutamate (R02783, EC 6.3.2.9). Catalysed by UDP-N-acetylmuramoylalanine--D-glutamate ligase: murD (DSCA_58220).
  UDP-N-acetylmuramoyl-L-alanyl-gamma-D-glutamyl-L-lysine + D-Alanyl-D-alanine => UDPMurNAc(oyl-L-Ala-D-gamma-Glu-L-Lys-D-Ala-D-Ala). ATP + UDP-N-acetylmuramoyl-L-alanyl-gamma-D-glutamyl-L-lysine + D-Alanyl-D-alanine <=> ADP + Orthophosphate + UDPMurNAc(oyl-L-Ala-D-gamma-Glu-L-Lys-D-Ala-D-Ala) (R04573, EC 6.3.2.10). Catalysed by UDP-N-acetylmuramoyl-tripeptide--D-alanyl-D-alanine ligase: murF (DSCA_58200).
  UDPMurNAc(oyl-L-Ala-D-gamma-Glu-L-Lys-D-Ala-D-Ala) + di-trans,poly-cis-Undecaprenyl phosphate => MurAc(oyl-L-Ala-D-gamma-Glu-L-Lys-D-Ala-D-Ala)-diphospho-undecaprenol. UDPMurNAc(oyl-L-Ala-D-gamma-Glu-L-Lys-D-Ala-D-Ala) + di-trans,poly-cis-Undecaprenyl phosphate <=> UMP + MurAc(oyl-L-Ala-D-gamma-Glu-L-Lys-D-Ala-D-Ala)-diphospho-undecaprenol (R05629, EC 2.7.8.13). Catalysed by phospho-N-acetylmuramoyl-pentapeptide-transferase: mraY (DSCA_58210).
  MurAc(oyl-L-Ala-D-gamma-Glu-L-Lys-D-Ala-D-Ala)-diphospho-undecaprenol => Undecaprenyl-diphospho-N-acetylmuramoyl-(N-acetylglucosamine)-L-alanyl-gamma-D-glutamyl-L-lysyl-D-alanyl-D-alanine. MurAc(oyl-L-Ala-D-gamma-Glu-L-Lys-D-Ala-D-Ala)-diphospho-undecaprenol + UDP-N-acetyl-alpha-D-glucosamine <=> Undecaprenyl-diphospho-N-acetylmuramoyl-(N-acetylglucosamine)-L-alanyl-gamma-D-glutamyl-L-lysyl-D-alanyl-D-alanine + UDP (R05662, EC 2.4.1.227). Catalysed by UDP-N-acetylglucosamine--N-acetylmuramyl-(pentapeptide) pyrophosphoryl-undecaprenol N-acetylglucosamine transferase: murG (DSCA_58240).
  UDP-N-acetylmuramoyl-L-alanyl-D-glutamate => UDP-N-acetylmuramoyl-L-alanyl-gamma-D-glutamyl-meso-2,6-diaminopimelate. ATP + UDP-N-acetylmuramoyl-L-alanyl-D-glutamate + meso-2,6-Diaminoheptanedioate <=> ADP + Orthophosphate + UDP-N-acetylmuramoyl-L-alanyl-gamma-D-glutamyl-meso-2,6-diaminopimelate (R02788, EC 6.3.2.13). Catalysed by UDP-N-acetylmuramoyl-L-alanyl-D-glutamate--2,6-diaminopimelate ligase: murE (DSCA_58190).
  UDP-N-acetylmuramoyl-L-alanyl-gamma-D-glutamyl-meso-2,6-diaminopimelate + D-Alanyl-D-alanine => UDP-N-acetylmuramoyl-L-alanyl-D-glutamyl-6-carboxy-L-lysyl-D-alanyl-D-alanine. ATP + UDP-N-acetylmuramoyl-L-alanyl-gamma-D-glutamyl-meso-2,6-diaminopimelate + D-Alanyl-D-alanine <=> ADP + Orthophosphate + UDP-N-acetylmuramoyl-L-alanyl-D-glutamyl-6-carboxy-L-lysyl-D-alanyl-D-alanine (R04617, EC 6.3.2.10). Catalysed by UDP-N-acetylmuramoyl-tripeptide--D-alanyl-D-alanine ligase: murF.
  UDP-N-acetylmuramoyl-L-alanyl-D-glutamyl-6-carboxy-L-lysyl-D-alanyl-D-alanine + di-trans,poly-cis-Undecaprenyl phosphate => Undecaprenyl-diphospho-N-acetylmuramoyl-L-alanyl-D-glutamyl-meso-2,6-diaminopimeloyl-D-alanyl-D-alanine. UDP-N-acetylmuramoyl-L-alanyl-D-glutamyl-6-carboxy-L-lysyl-D-alanyl-D-alanine + di-trans,poly-cis-Undecaprenyl phosphate <=> UMP + Undecaprenyl-diphospho-N-acetylmuramoyl-L-alanyl-D-glutamyl-meso-2,6-diaminopimeloyl-D-alanyl-D-alanine (R05630, EC 2.7.8.13). Catalysed by phospho-N-acetylmuramoyl-pentapeptide-transferase: mraY.
  Undecaprenyl-diphospho-N-acetylmuramoyl-L-alanyl-D-glutamyl-meso-2,6-diaminopimeloyl-D-alanyl-D-alanine => Undecaprenyl-diphospho-N-acetylmuramoyl-(N-acetylglucosamine)-L-alanyl-D-glutamyl-meso-2,6-diaminopimeloyl-D-alanyl-D-alanine. Undecaprenyl-diphospho-N-acetylmuramoyl-L-alanyl-D-glutamyl-meso-2,6-diaminopimeloyl-D-alanyl-D-alanine + UDP-N-acetyl-alpha-D-glucosamine <=> Undecaprenyl-diphospho-N-acetylmuramoyl-(N-acetylglucosamine)-L-alanyl-D-glutamyl-meso-2,6-diaminopimeloyl-D-alanyl-D-alanine + UDP (R05032, EC 2.4.1.227). Catalysed by UDP-N-acetylglucosamine--N-acetylmuramyl-(pentapeptide) pyrophosphoryl-undecaprenol N-acetylglucosamine transferase: murG.
  UDP-N-acetyl-3-(1-carboxyvinyl)-D-glucosamine => UDP-N-acetylmuramate. UDP-N-acetylmuramate + NADP+ <=> UDP-N-acetyl-3-(1-carboxyvinyl)-D-glucosamine + NADPH + H+ (R03192, EC 1.3.1.98). Catalysed by UDP-N-acetylmuramate dehydrogenase: murB.
  D-Alanine <=> D-Alanyl-D-alanine. ATP + 2 D-Alanine <=> ADP + Orthophosphate + D-Alanyl-D-alanine (R01150, EC 6.3.2.4). Catalysed by D-alanine-D-alanine ligase: DSCA_22790, ddl (DSCA_60830).
  trans,trans-Farnesyl diphosphate => di-trans,poly-cis-Undecaprenyl diphosphate. trans,trans-Farnesyl diphosphate + 8 Isopentenyl diphosphate <=> di-trans,poly-cis-Undecaprenyl diphosphate + 8 Diphosphate (R06447, EC 2.5.1.31). Catalysed by undecaprenyl diphosphate synthase: DSCA_64770.
  di-trans,poly-cis-Undecaprenyl diphosphate => di-trans,poly-cis-Undecaprenyl phosphate. di-trans,poly-cis-Undecaprenyl diphosphate + H2O <=> di-trans,poly-cis-Undecaprenyl phosphate + Orthophosphate (R05627, EC 3.6.1.27). Catalysed by undecaprenyl-diphosphatase: uppP4 (DSCA_49520).

[Other genes on the map]
  ftsI (DSCA_58180): penicillin-binding protein [K03587; EC 3.4.16.4]
  ftsW (DSCA_58230): peptidoglycan glycosyltransferase [K03588; EC 2.4.99.28]
  mtgA (DSCA_23890): monofunctional biosynthetic peptidoglycan transglycosylase [K03814; EC 2.4.99.28]
  DSCA_59400: penicillin-binding protein A [K05364]
  DSCA_41470: penicillin-binding protein [K05366; EC 2.4.99.28, 3.4.16.4]
  DSCA_62130: penicillin-binding protein [K05366; EC 2.4.99.28, 3.4.16.4]
  DSCA_31490: penicillin-binding protein 1C [K05367; EC 2.4.99.28]
  mrdA (DSCA_60200): penicillin-binding protein 2 [K05515; EC 3.4.16.4]
  rodA (DSCA_60210): peptidoglycan glycosyltransferase [K05837; EC 2.4.99.28]
  DSCA_09000: hypothetical protein [K07258; EC 3.4.16.4]
  DSCA_54020: penicillin-binding protein [K21464; EC 2.4.99.28, 3.4.16.4]
  DSCA_60160: D-alanyl-D-alanine carboxypeptidase [K21469; EC 3.4.16.4]
